Organism: Lactuca sativa
Source: MapMan bin assignment (PLAZA 5.0)

Genes assigned to this bin (1):
- Lsat_1_v5_gn_8_164740

MapMan bin: Cellular respiration > tricarboxylic acid cycle > fumarase
Identifier: 2.3.7
Parent bin: Cellular respiration > tricarboxylic acid cycle
